One subsystem of EMBL GEMs Methylacidiphilum fumariolicum SolV, a genome-scale metabolic model of Methylacidiphilum fumariolicum SolV: 3 reactions and 3 genes.
The model file names no subsystems; reactions are grouped by the subsystem or pathway that their identifiers have in BiGG, VMH, KEGG or MetaCyc, so a group may be only a fragment of its pathway.

1. Dihydropyrimidinase (5,6-dihydrouracil), EC 3.5.2.2
   5,6-dihydrouracil + H2O → H+ + N-Carbamoyl-beta-alanine  (cytosol)

2. B-ureidopropionase, EC 3.5.1.6
   2 H+ + H2O + N-Carbamoyl-beta-alanine → Beta-Alanine + CO2 + Ammonium  (cytosol)
   Genes: WP_009059340.1

3. Dihydrouracil dehydrogenase (NADP), EC 1.3.1.2
   5,6-dihydrouracil + NADP+ ⇌ H+ + NADPH + Uracil  (cytosol)
   Genes: WP_009059338.1 or WP_009061751.1

Subsystem: Pyrimidine catabolism